Pdigitatum (Penicillium-GEMs): fatty acid beta-oxidation I
Organism: Penicillium digitatum
4 reactions and 4 genes.
The model file names no subsystems; reactions are grouped by the subsystem or pathway that their identifiers have in BiGG, VMH, KEGG or MetaCyc, so a group may be only a fragment of its pathway.

- a long-chain 2,3,4-saturated fatty acyl CoA + an oxidized electron-transfer flavoprotein + H+ <-> a reduced electron-transfer flavoprotein + a long-chain trans-2,3-dehydroacyl-CoA in the CCO-CYTOSOL. no name ENZRXN66-687, encoded by 951.
- an oxidized electron-transfer flavoprotein + H+ + a short-chain 2,3,4-saturated fatty acyl CoA <-> a short-chain trans-2,3-dehydroacyl-CoA + a reduced electron-transfer flavoprotein in the CCO-CYTOSOL. no name ENZRXN-20455, encoded by 4762 or 951.
- coenzyme A + a 2,3,4-saturated fatty acid + ATP -> diphosphate + AMP + a 2,3,4-saturated fatty acyl CoA in the CCO-CYTOSOL. 2,3,4-saturated fatty acyl-CoA synthetase, encoded by 2492.
- a cis-3-enoyl-CoA -> a trans-2-enoyl-CoA in the CCO-CYTOSOL. probable enoyl-CoA hydratase/isomerase, encoded by 3815.